A KEGG organism pathway
Organism: Bacteroides caccae (Prokaryotes > Bacteria > Bacteroidota > Bacteroides)
Derived from the reference map by orthology, which does not show that the pathway is active here.

[Reactions]
  1-Acyl-sn-glycerol 3-phosphate => Phosphatidate. Phosphatidate + CoA <=> 1-Acyl-sn-glycerol 3-phosphate + Acyl-CoA (R02241, EC 2.3.1.51). Catalysed by 1-acyl-sn-glycerol-3-phosphate acyltransferase: CGC64_10030.
  1,2-Diacyl-sn-glycerol => Phosphatidate. ATP + 1,2-Diacyl-sn-glycerol <=> ADP + Phosphatidate (R02240, EC 2.7.1.107). Catalysed by diacylglycerol kinase (ATP): CGC64_07830.
  Digalactosyl-diacylglycerol => 1,2-Diacyl-3-beta-D-galactosyl-sn-glycerol. Digalactosyl-diacylglycerol + H2O <=> 1,2-Diacyl-3-beta-D-galactosyl-sn-glycerol + D-Galactose (R04470, EC 3.2.1.22). Catalysed by alpha-galactosidase: CGC64_03505, CGC64_04690.

The pathway described above: Glycerolipid metabolism - Bacteroides caccae
KEGG pathway bcac00561
Class: Metabolism > Lipid metabolism
